Organism: Glycine max
Source: MapMan bin assignment (MapMan store resource 533)

Genes assigned to this bin (10):
- LOC100499720 (uncharacterized LOC100499720)
- glyma.10g080100
- LOC100793564 (probable ribosome biogenesis protein RLP24)
- glyma.08g272900
- LOC100499979 (uncharacterized LOC100499979)
- LOC100799024 (probable ribosome biogenesis protein RLP24)
- LOC100778077 (probable ribosome biogenesis protein RLP24)
- LOC100306000 (putative ribosome biogenesis protein RLP24)
- LOC100499884 (60S ribosomal protein L24)
- LOC100791767 (60S ribosomal protein L24-like)

MapMan bin: Protein biosynthesis > ribosome biogenesis > large ribosomal subunit (LSU) > LSU proteome > component eL24
Identifier: 17.1.2.1.26
Parent bin: Protein biosynthesis > ribosome biogenesis > large ribosomal subunit (LSU) > LSU proteome
